MapMan bin: Coenzyme metabolism > tetrahydrofolate metabolism > folyl-polyglutamate synthetase
Species: Aegilops tauschii
Database: MapMan bin assignment (PLAZA 5.0)
Identifier: 7.5.6
Parent bin: Coenzyme metabolism > tetrahydrofolate metabolism

Genes assigned to this bin (2):
- AET1Gv20434300
- AET4Gv20876100
